Organism: Flavobacterium sangjuense. Proteins placed by automatic annotation (unreviewed entries).

Sub-pathway: L-valine from pyruvate
Step 1 of 4: acetolactate synthase (EC 2.2.1.6). Genes: ilvB (GS03_02669, A0A4P7PVU6), ilvH (GS03_02668, A0A4P7PWE9)
  2 pyruvate + H(+) = (2S)-2-acetolactate + CO2 [RHEA:25249]
Step 3 of 4: dihydroxy-acid dehydratase (EC 4.2.1.9). Genes: ilvD (GS03_02670, A0A4P7PVW5)
  (2R)-2,3-dihydroxy-3-methylbutanoate = 3-methyl-2-oxobutanoate + H2O [RHEA:24809]
  (2R,3R)-2,3-dihydroxy-3-methylpentanoate = (S)-3-methyl-2-oxopentanoate + H2O [RHEA:27694]
Step 4 of 4: branched-chain-amino-acid transaminase (EC 2.6.1.42). Genes: ilvK_2 (GS03_01705, A0A4P7PV20)
  L-isoleucine + 2-oxoglutarate = (S)-3-methyl-2-oxopentanoate + L-glutamate [RHEA:24801]
  L-valine + 2-oxoglutarate = 3-methyl-2-oxobutanoate + L-glutamate [RHEA:24813]
  L-leucine + 2-oxoglutarate = 4-methyl-2-oxopentanoate + L-glutamate [RHEA:18321]
Step 4 of 4: branched-chain-amino-acid transaminase (EC 2.6.1.42). Genes: ilvE (GS03_02671, A0A4P7PVV1), ilvK_1 (GS03_00111, A0A4V1CBN8)
  L-valine + 2-oxoglutarate = 3-methyl-2-oxobutanoate + L-glutamate [RHEA:24813]
  L-isoleucine + 2-oxoglutarate = (S)-3-methyl-2-oxopentanoate + L-glutamate [RHEA:24801]
  L-leucine + 2-oxoglutarate = 4-methyl-2-oxopentanoate + L-glutamate [RHEA:18321]

Not placed at a step:
Other members. Genes: ilvC (GS03_02667, A0A4P7PWL2)

Pathway: L-valine biosynthesis (amino-acid biosynthesis) in Flavobacterium sangjuense.
